A KEGG organism pathway
Organism: Blautia hydrogenotrophica (Prokaryotes > Bacteria > Clostridia > Blautia)
The steps and any description are KEGG's general ones. This genome's genes are matched to them by orthology.

Reactions
- 5-Amino-6-(5'-phospho-D-ribitylamino)uracil => 5-Amino-6-(1-D-ribitylamino)uracil. 5-Amino-6-(5'-phospho-D-ribitylamino)uracil + H2O <=> 5-Amino-6-(1-D-ribitylamino)uracil + Orthophosphate (R07280, EC 3.1.3.104). Catalysed by FMN hydrolase / 5-amino-6-(5-phospho-D-ribitylamino)uracil phosphatase: ybjI (BLHYD_28350).
- Riboflavin => FMN. ATP + Riboflavin <=> ADP + FMN (R00549, EC 2.7.1.26). Catalysed by riboflavin kinase / FMN adenylyltransferase: ribF (BLHYD_13590).
- FMN => FAD. ATP + FMN <=> Diphosphate + FAD (R00161, EC 2.7.7.2). Catalysed by riboflavin kinase / FMN adenylyltransferase: ribF.
- FMN => Riboflavin. FMN + H2O <=> Riboflavin + Orthophosphate (R00548, EC 3.1.3.102). Catalysed by FMN hydrolase / 5-amino-6-(5-phospho-D-ribitylamino)uracil phosphatase: ybjI.
- Prenol => Dimethylallyl phosphate. Prenol + ATP <=> Dimethylallyl phosphate + ADP (R12897, EC 2.7.1.-). Catalysed by hydroxyethylthiazole kinase: thiM (BLHYD_14300).

This pathway is Riboflavin metabolism - Blautia hydrogenotrophica.
KEGG pathway bhv00740
Class: Metabolism > Metabolism of cofactors and vitamins
